MapMan bin: RNA processing > RNA surveillance > exosome complex > associated co-factor activities > Nuclear Exosome Targeting (NEXT) activation complex > component ZCCHC8
Species: Brassica rapa
Database: MapMan bin assignment (PLAZA 5.0)
Identifier: 16.4.1.2.3.3
Parent bin: RNA processing > RNA surveillance > exosome complex > associated co-factor activities > Nuclear Exosome Targeting (NEXT) activation complex

Genes assigned to this bin (2):
- BraA02t06470Z
- BraA07t29680Z
